A KEGG organism pathway
Organism: Brugia malayi (filaria) (Eukaryotes > Animals > other Ecdysozoa > Nematodes)
Genes are placed on KEGG's reference pathway by orthology. The organism may not use every step.
Only part of this genome's gene assignments is listed here.

Genes:
- Bma-nmy-1 (BM_BM4244): myosin heavy chain 9/10/11/14 [K10352]

Name of this pathway: Virion - Lassa virus and SFTS virus - Brugia malayi (filaria)
KEGG pathway bmy03273
Class: Genetic Information Processing > Information processing in viruses
